Organism: Brassica oleracea
Source: MapMan bin assignment (PLAZA 5.0)

Genes assigned to this bin (1):
- BolC5t30200H

MapMan bin: Phytohormone action > abscisic acid > biosynthesis > xanthoxin oxidase molybdopterin sulfurase (ABA3)
Identifier: 11.1.1.6
Parent bin: Phytohormone action > abscisic acid > biosynthesis
